Purine metabolism in Limosilactobacillus gorillae
Subsystem of Lactobacillus gorillae strain KZ01(T)=JCM19575(T)=DSM28356(T) (Tjmoutinho/Lactobacillus), a genome-scale metabolic model of Limosilactobacillus gorillae. It holds 44 reactions and 41 genes.
The model file names no subsystems; reactions are grouped by the subsystem or pathway that their identifiers have in BiGG, VMH, KEGG or MetaCyc, so a group may be only a fragment of its pathway.

reaction | equation | compartment | EC | gene rule | PMID
ATP phosphohydrolase (protein-secreting) | H2O + ATP -> ADP + Phosphate + H+ | cytosol | 3.6.1.15, 3.6.1.3, 3.6.1.5 | 1450649_._3_._peg_._1347 or 1450649_._3_._peg_._1442 | -
guanosine-3',5'-bis(diphosphate) 3'-diphosphohydrolase | H2O + Guanosine 3',5'-bis(diphosphate) -> PPi + GDP | cytosol | 3.1.7.2 | 1450649_._3_._peg_._775 | -
ATP:AMP phosphotransferase | ATP + AMP + H+ <-> 2 ADP | cytosol | 2.7.4.3 | 1450649_._3_._peg_._630 | -
2'-Deoxyguanosine 5'-triphosphate:oxydized-thioredoxin 2'-oxidoreductase | GTP + trdrd -> H2O + dGTP + trdox | cytosol | 1.17.4.2 | 1450649_._3_._peg_._1534 | -
ATP:dGDP phosphotransferase | ATP + dGDP <-> ADP + dGTP | cytosol | 2.7.4.6 | 1450649_._3_._peg_._1599 | -
ATP:deoxyguanosine 5'-phosphotransferase | ATP + Deoxyguanosine <-> ADP + H+ + dGMP | cytosol | 2.7.1.113 | ((1450649_._3_._peg_._1260 or 1450649_._3_._peg_._273) and (1450649_._3_._peg_._1260 or 1450649_._3_._peg_._273)) or (1450649_._3_._peg_._1260 or 1450649_._3_._peg_._273) | -
ATP:(d)GMP phosphotransferase | ATP + H+ + dGMP <-> ADP + dGDP | cytosol | 2.7.4.12, 2.7.4.8 | 1450649_._3_._peg_._1131 or 1450649_._3_._peg_._1131 | -
Adenosine ribohydrolase | H2O + Adenosine <-> D-Ribose + Adenine | cytosol | 3.2.2.1, 3.2.2.7, 3.2.2.8 | 1450649_._3_._peg_._115 | -
Xanthosine ribohydrolase | H2O + Xanthosine <-> D-Ribose + XAN | cytosol | 3.2.2.1, 3.2.2.8 | 1450649_._3_._peg_._115 | -
Inosine ribohydrolase | H2O + Inosine <-> D-Ribose + HYXN | cytosol | 3.2.2.1, 3.2.2.2, 3.2.2.8 | 1450649_._3_._peg_._115 | -
Guanosine ribohydrolase | H2O + Guanosine <-> D-Ribose + Guanine | cytosol | 3.2.2.1, 3.2.2.8 | 1450649_._3_._peg_._115 | -
GMP:diphosphate 5-phospho-alpha-D-ribosyltransferase | PRPP + Guanine -> PPi + H+ + GMP | cytosol | 2.4.2.22, 2.4.2.7, 2.4.2.8 | 1450649_._3_._peg_._524 | -
inosine-5'-phosphate:NADP+ oxidoreductase (aminating) | NADPH + 2 H+ + GMP -> NADP + NH3 + IMP | cytosol | 1.6.6.8, 1.7.1.7 | 1450649_._3_._peg_._541 | -
IMP:L-aspartate ligase (GDP-forming) | GTP + L-Aspartate + IMP -> Phosphate + GDP + 2 H+ + Adenylosuccinate | cytosol | 6.3.4.4 | 1450649_._3_._peg_._542 | -
N6-(1,2-dicarboxyethyl)AMP AMP-lyase (fumarate-forming) | Adenylosuccinate <-> AMP + Fumarate | cytosol | 4.3.2.2 | 1450649_._3_._peg_._37 or 1450649_._3_._peg_._37 | -
1-(5'-Phosphoribosyl)-5-amino-4-(N-succinocarboxamide)-imidazole AMP-lyase | SAICAR <-> H+ + Fumarate + AICAR | cytosol | 4.3.2.2 | 1450649_._3_._peg_._37 or 1450649_._3_._peg_._37 | -
10-Formyltetrahydrofolate:5'-phosphoribosyl-5-amino-4-imidazolecarboxamide formyltransferase | 10-Formyltetrahydrofolate + AICAR <-> Tetrahydrofolate + FAICAR | cytosol | 2.1.2.3 | 1450649_._3_._peg_._46 and 1450649_._3_._peg_._46 | -
10-Formyltetrahydrofolate:5'-phosphoribosylglycinamide formyltransferase | 10-Formyltetrahydrofolate + GAR <-> H+ + Tetrahydrofolate + N-Formyl-GAR | cytosol | 2.1.2.2 | 1450649_._3_._peg_._45 or 1450649_._3_._peg_._45 | -
5'-Phosphoribosylformylglycinamide:L-glutamine amido-ligase (ADP-forming) | H2O + ATP + L-Glutamine + N-Formyl-GAR -> ADP + Phosphate + L-Glutamate + H+ + 5'-Phosphoribosylformylglycinamidine | cytosol | 6.3.5.3 | 1450649_._3_._peg_._40 and 1450649_._3_._peg_._41 and 1450649_._3_._peg_._42 | -
2-(Formamido)-N1-(5-phosphoribosyl)acetamidine cyclo-ligase (ADP-forming) | ATP + 5'-Phosphoribosylformylglycinamidine <-> ADP + Phosphate + H+ + AIR | cytosol | 6.3.3.1 | 1450649_._3_._peg_._44 or 1450649_._3_._peg_._44 | -
IMP 1,2-hydrolase (decyclizing) | H2O + IMP <-> FAICAR | cytosol | 2.1.2.3, 3.5.4.10 | 1450649_._3_._peg_._46 and 1450649_._3_._peg_._46 | -
IMP:NAD+ oxidoreductase | H2O + NAD + IMP <-> NADH + H+ + XMP | cytosol | 1.1.1.205 | 1450649_._3_._peg_._575 | -
ATP:GMP phosphotransferase | ATP + H+ + GMP <-> ADP + GDP | cytosol | 2.7.4.8 | 1450649_._3_._peg_._1131 or 1450649_._3_._peg_._1131 | -
Guanine aminohydrolase | H2O + H+ + Guanine -> NH3 + XAN | cytosol | 3.5.4.3 | 1450649_._3_._peg_._1100 | -
XMP:pyrophosphate phosphoribosyltransferase | PRPP + XAN -> PPi + H+ + XMP | cytosol | 2.4.2.22, 2.4.2.8 | 1450649_._3_._peg_._524 or 1450649_._3_._peg_._646 | -
IMP:diphosphate phospho-D-ribosyltransferase | PRPP + HYXN -> PPi + H+ + IMP | cytosol | 2.4.2.8 | 1450649_._3_._peg_._524 | -
AMP:diphosphate phospho-D-ribosyltransferase | PRPP + Adenine -> PPi + AMP + H+ | cytosol | 2.4.2.7, 2.4.2.8 | 1450649_._3_._peg_._598 | -
5-phosphoribosylamine:diphosphate phospho-alpha-D-ribosyltransferase (glutamate-amidating) | H2O + L-Glutamine + PRPP -> PPi + L-Glutamate + H+ + 5-Phosphoribosylamine | cytosol | 2.4.2.14 | 1450649_._3_._peg_._43 | -
5-Phospho-D-ribosylamine:glycine ligase (ADP-forming) | ATP + Glycine + 5-Phosphoribosylamine -> ADP + Phosphate + H+ + GAR | cytosol | 6.3.4.13 | 1450649_._3_._peg_._47 | -
ATP:GDP phosphotransferase | ATP + GDP <-> ADP + GTP | cytosol | 2.7.4.6 | 1450649_._3_._peg_._1599 | -
1-(5-Phosphoribosyl)-5-amino-4-carboxyimidazole:L-aspartate ligase (ADP-forming) | ATP + L-Aspartate + 5'-Phosphoribosyl-4-carboxy-5-aminoimidazole -> ADP + Phosphate + H+ + SAICAR | cytosol | 6.3.2.6 | 1450649_._3_._peg_._39 or 1450649_._3_._peg_._44 | -
ATP:IDP phosphotransferase | ATP + IDP <-> ADP + ITP | cytosol | 2.7.4.6 | 1450649_._3_._peg_._1599 | -
ADPribose ribophosphohydrolase | H2O + ADPribose -> AMP + 2 H+ + ribose-5-phosphate | cytosol | 3.6.1.-, 3.6.1.13, 3.6.1.21 | 1450649_._3_._peg_._1222 or 1450649_._3_._peg_._915 | -
ATP:deoxyadenosine 5'-phosphotransferase | ATP + Deoxyadenosine <-> ADP + H+ + dAMP | cytosol | 2.7.1.76 | (1450649_._3_._peg_._1260 or 1450649_._3_._peg_._273) and (1450649_._3_._peg_._1260 or 1450649_._3_._peg_._273) | -
ATP:dAMP phosphotransferase | ATP + H+ + dAMP <-> ADP + dADP | cytosol | 2.7.4.11, 2.7.4.3 | 1450649_._3_._peg_._630 | -
ATP:dADP phosphotransferase | ATP + dADP <-> ADP + dATP | cytosol | 2.7.4.6 | 1450649_._3_._peg_._1599 | -
2'-Deoxyadenosine 5'-diphosphate:oxidized-thioredoxin 2'-oxidoreductase | ADP + trdrd -> H2O + dADP + trdox | cytosol | 1.17.4.1 | (1450649_._3_._peg_._10 or 1450649_._3_._peg_._397) and (1450649_._3_._peg_._11 or 1450649_._3_._peg_._12 or 1450649_._3_._peg_._396) and (1450649_._3_._peg_._154 or 1450649_._3_._peg_._9) | -
ATP:GTP 3'-diphosphotransferase | ATP + GTP <-> AMP + 2 H+ + Guanosine 5'-triphosphate,3'-diphosphate | cytosol | 2.7.6.5 | 1450649_._3_._peg_._775 or (1450649_._3_._peg_._1340 or 1450649_._3_._peg_._890) | -
ATP:adenosine 5'-phosphotransferase | ATP + Adenosine <-> ADP + AMP + H+ | cytosol | 2.7.1.20, 2.7.1.74 | 1450649_._3_._peg_._1372 | -
2'-Deoxyguanosine 5'-diphosphate:oxidized-thioredoxin 2'-oxidoreductase | GDP + trdrd -> H2O + dGDP + trdox | cytosol | 1.17.4.1 | (1450649_._3_._peg_._10 or 1450649_._3_._peg_._397) and (1450649_._3_._peg_._11 or 1450649_._3_._peg_._12 or 1450649_._3_._peg_._396) and (1450649_._3_._peg_._154 or 1450649_._3_._peg_._9) | -
ATP:carbamate phosphotransferase | ATP + CO2 + NH3 <-> ADP + 2 H+ + Carbamoylphosphate | cytosol | 2.7.2.2 | 1450649_._3_._peg_._416 | -
5-Hydroxyisourate amidohydrolase | H2O + 5-Hydroxyisourate -> H+ + 5-Hydroxy-2-oxo-4-ureido-2,5-dihydro-1H-imidazole-5-carboxylate | cytosol | 3.5.2.17 | 1450649_._3_._peg_._1201 | -
rxn04457 | 5-Hydroxy-2-oxo-4-ureido-2,5-dihydro-1H-imidazole-5-carboxylate -> CO2 + (R)-Allantoin | cytosol | - | - | -
2'-Deoxyadenosine 5'-triphosphate:oxydized-thioredoxin 2'-oxidoreductase | ATP + trdrd -> H2O + dATP + trdox | cytosol | 1.17.4.2 | 1450649_._3_._peg_._1534 | -

Genes: 1450649_._3_._peg_._524, 1450649_._3_._peg_._1347, 1450649_._3_._peg_._1442, 1450649_._3_._peg_._37, 1450649_._3_._peg_._775, 1450649_._3_._peg_._541, 1450649_._3_._peg_._630, 1450649_._3_._peg_._1534, 1450649_._3_._peg_._1260, 1450649_._3_._peg_._273, 1450649_._3_._peg_._115, 1450649_._3_._peg_._598, 1450649_._3_._peg_._43, 1450649_._3_._peg_._1599, 1450649_._3_._peg_._542, 1450649_._3_._peg_._1131, 1450649_._3_._peg_._39, 1450649_._3_._peg_._44, 1450649_._3_._peg_._646, 1450649_._3_._peg_._46, 1450649_._3_._peg_._1222, 1450649_._3_._peg_._915, 1450649_._3_._peg_._47, 1450649_._3_._peg_._10, 1450649_._3_._peg_._397, 1450649_._3_._peg_._11, 1450649_._3_._peg_._12, 1450649_._3_._peg_._396, 1450649_._3_._peg_._154, 1450649_._3_._peg_._9, 1450649_._3_._peg_._1340, 1450649_._3_._peg_._890, 1450649_._3_._peg_._575, 1450649_._3_._peg_._40, 1450649_._3_._peg_._41, 1450649_._3_._peg_._42, 1450649_._3_._peg_._1372, 1450649_._3_._peg_._416, 1450649_._3_._peg_._1201, 1450649_._3_._peg_._1100, 1450649_._3_._peg_._45